7,8-dihydroneopterin triphosphate biosynthesis in Nocardioides luti

Class: Cofactor biosynthesis. Proteins placed by automatic annotation (unreviewed entries).

Sub-pathway: 7,8-dihydroneopterin triphosphate from GTP
Step 1 of 1: GTP cyclohydrolase I (EC 3.5.4.16). Genes: folE (H5V45_08955, A0A7X0VA74)
  GTP + H2O = 7,8-dihydroneopterin 3'-triphosphate + formate + H(+) [RHEA:17473]
